A KEGG organism pathway
Organism: Vibrio furnissii (Prokaryotes > Bacteria > other Gammaproteobacteria > Vibrio)
Projected from a reference pathway through KEGG orthologs, so not all of it need apply to this organism.

Reactions:
* Homogentisate => 4-Maleylacetoacetate. Homogentisate + Oxygen <=> 4-Maleylacetoacetate (R02519, EC 1.13.11.5). Catalysed by homogentisate 1,2-dioxygenase: vfu_A01828.
* 4-Maleylacetoacetate <=> 4-Fumarylacetoacetate (R03181, EC 5.2.1.2). Catalysed by maleylacetoacetate isomerase: vfu_A01830.
* 4-Fumarylacetoacetate => Fumarate + Acetoacetate. Acetoacetate + Fumarate <=> 4-Fumarylacetoacetate + H2O (R01364, EC 3.7.1.2). Catalysed by fumarylacetoacetate (FAA) hydrolase: vfu_A01829.
* Lactoyl-CoA => (S)-Lactate. Lactoyl-CoA + Acetate <=> (S)-Lactate + Acetyl-CoA (R05508, EC 2.8.3.1). Catalysed by propionate CoA-transferase: vfu_B01435.
* Acrylamide => Acrylic acid. Acrylic acid + Ammonia <=> Acrylamide + H2O (R05551, EC 3.5.1.4). Catalysed by amidase: vfu_B00177.
* 2-Phenylacetamide => Phenylacetic acid. 2-Phenylacetamide + H2O <=> Phenylacetic acid + Ammonia (R02540, EC 3.5.1.4). Catalysed by amidase: vfu_B00177.

This pathway is Styrene degradation - Vibrio furnissii.
KEGG pathway vfu00643
Class: Metabolism > Xenobiotics biodegradation and metabolism
